3-deoxy-D-manno-octulosonate biosynthesis in Pseudomonas borbori

Class: Carbohydrate biosynthesis. Proteins placed by automatic annotation (unreviewed entries).

Sub-pathway: 3-deoxy-D-manno-octulosonate from D-ribulose 5-phosphate
Step 2 of 3: 3-deoxy-8-phosphooctulonate synthase (EC 2.5.1.55). Genes: kdsA (SAMN05216190_11070, A0A1I5Q9M7)
  D-arabinose 5-phosphate + phosphoenolpyruvate + H2O = 3-deoxy-alpha-D-manno-2-octulosonate-8-phosphate + phosphate [RHEA:14053]
